Organism: Marchantia polymorpha
Source: MapMan bin assignment (PLAZA 5.0)

Component (1):
Mapoly0005s0161

Component (1):
Mapoly0041s0060

MapMan bin: Cell cycle organisation > mitosis and meiosis > meiotic recombination > meiotic crossover > class II interference-insensitive crossover pathway > MUS81-dependent pathway > MUS81-EME1 Holliday junction cleavage heterodimer
Identifier: 13.3.5.5.2.1.1
Parent bin: Cell cycle organisation > mitosis and meiosis > meiotic recombination > meiotic crossover > class II interference-insensitive crossover pathway > MUS81-dependent pathway
Child terms with annotated genes: Cell cycle organisation > mitosis and meiosis > meiotic recombination > meiotic crossover > class II interference-insensitive crossover pathway > MUS81-dependent pathway > MUS81-EME1 Holliday junction cleavage heterodimer > component MUS81 (1); Cell cycle organisation > mitosis and meiosis > meiotic recombination > meiotic crossover > class II interference-insensitive crossover pathway > MUS81-dependent pathway > MUS81-EME1 Holliday junction cleavage heterodimer > component EME1 (1)
